Organism: Magnetovibrio blakemorei. Proteins placed by automatic annotation (unreviewed entries).

Sub-pathway: L-homocysteine from S-adenosyl-L-homocysteine
Step 1 of 1: adenosylhomocysteinase (EC 3.13.2.1). Genes: ahcY (BEN30_04375, A0A1E5QBC3)
  S-adenosyl-L-homocysteine + H2O = L-homocysteine + adenosine [RHEA:21708]

Pathway: L-homocysteine biosynthesis (amino-acid biosynthesis) in Magnetovibrio blakemorei.
